Prephenate biosynthesis in Aquirufa antheringensis

Class: Metabolic intermediate biosynthesis. Proteins placed by automatic annotation (unreviewed entries).

Sub-pathway: prephenate from chorismate
Step 1 of 1: chorismate mutase (EC 5.4.99.5); prephenate dehydratase (EC 4.2.1.51). Genes: pheA (EWU20_07565, A0A4Q9BAT5)
  chorismate = prephenate [RHEA:13897]
  prephenate + H(+) = 3-phenylpyruvate + CO2 + H2O [RHEA:21648]
